Organism: Oceanispirochaeta crateris K2, genome GCF_008329965.1 (Spirochaetota); 6 of 9 orthologous groups of one pathway present.

- NadB, Aspartate oxidase (COG0029; EC 1.4.3.16): EXM22_RS07060 (WP_149485838.1, 530 aa), EXM22_RS12375 (WP_149486824.1, 468 aa)
- NadA, Quinolinate synthase (COG0379; EC 2.5.1.72): EXM22_RS04980 (WP_149485455.1, 338 aa)
- NadC, Nicotinate-nucleotide pyrophosphorylase (COG0157; EC 2.4.2.19): EXM22_RS07065 (WP_149485839.1, 278 aa)
- NadD, Nicotinate mononucleotide adenylyltransferase (COG1057; EC 2.7.7.18): EXM22_RS07090 (WP_149485844.1, 190 aa)
- NadE, NAD+ synthase (COG0171; EC 6.3.1.5): EXM22_RS15160 (WP_149487327.1, 648 aa)
- PncC, Nicotinamide mononucleotide deamidase (COG1546; EC 3.5.1.42): EXM22_RS01175 (WP_149484751.1, 169 aa)
Not found in this genome: PncB (COG1488), NadR (COG1056), NadR3 (COG3172)

Pathway or system: NAD biosynthesis.
